Organism: Corynebacterium durum F0235. Proteins placed by automatic annotation (unreviewed entries).

Sub-pathway: D-fructose 6-phosphate from N-acetylneuraminate
Step 3 of 5: N-acylglucosamine-6-phosphate 2-epimerase (EC 5.1.3.9). Genes: nanE (HMPREF9997_01436, L1MH14)
  an N-acyl-D-glucosamine 6-phosphate = an N-acyl-D-mannosamine 6-phosphate [RHEA:23932]
Step 5 of 5: glucosamine-6-phosphate deaminase (EC 3.5.99.6). Genes: nagB (HMPREF9997_01434, L1MGZ4)
  alpha-D-glucosamine 6-phosphate + H2O = beta-D-fructose 6-phosphate + NH4(+) [RHEA:12172]

Pathway: N-acetylneuraminate degradation (amino-sugar metabolism) in Corynebacterium durum F0235.
